COACH Syndrome 1
Mus musculus, Rat Genome Database disease ontology annotations

Identifier: DOID:9000639
Synonyms: COACH1
Parent terms: is a COACH syndrome
Evidence codes: ISO sequence orthology

Genes annotated directly (3):
- Cc2d2a (coiled-coil and C2 domain containing 2A): ISO from ClinVar PMID:18414213
- Rpgrip1l (Rpgrip1-like): ISO from ClinVar PMID:25741868
- Tmem67 (transmembrane protein 67): ISO from OMIM; ISO from ClinVar PMID:17160906
